EMBL GEMs Geofilum rubicundum JCM 15548: Methylglyoxal Metabolism
Organism: Geofilum rubicundum JCM 15548
4 reactions and 3 genes.
The model file names no subsystems; reactions are grouped by the subsystem or pathway that their identifiers have in BiGG, VMH, KEGG or MetaCyc, so a group may be only a fragment of its pathway.

reaction | equation | compartment | EC | gene rule | PMID
GLYOX: Hydroxyacylglutathione hydrolase | H2O + (R)-S-Lactoylglutathione → Reduced glutathione + H+ + D-Lactate | cytosol | 3.1.2.6 | WP_062123832.1 | -
LCARR: Lacaldehyde reductase (R-propane-1,2-diol forming) | H+ + D-Lactaldehyde + NADH ⇌ (R)-Propane-1,2-diol + NAD+ | cytosol | 1.1.1.77 | - | -
MGSA: Methylglyoxal synthase | Dihydroxyacetone phosphate → Methylglyoxal + Phosphate | cytosol | 4.2.3.3 | none (spontaneous) | -
ALR2: Aldose reductase (methylglyoxal) | H+ + Methylglyoxal + NADPH → Acetol + NADP+ | cytosol | 1.1.1.- | WP_062126373.1 or WP_083985126.1 | -

Genes: WP_062126373.1, WP_083985126.1, WP_062123832.1